One subsystem of AGORA2 Fusobacterium varium ATCC 27725, a genome-scale metabolic model of Fusobacterium varium ATCC 27725, version 2.01: 16 reactions and 8 genes.

reaction | equation | compartment | EC | gene rule | PMID
8-amino-7-oxononanoate synthase | L-alanine + H+ + Pimeloyl-CoA <=> 8-Amino-7-oxononanoate + CO2 + CoA | cytosol | 2.3.1.47 | - | -
adenosylmethionine-8-amino-7-oxononanoate transaminase | 8-Amino-7-oxononanoate + S-Adenosyl-L-methionine <=> S-Adenosyl-4-methylthio-2-oxobutanoate + 7,8-Diaminononanoate | cytosol | 2.6.1.62 | 469618.3.1314.peg | -
8-amino-7-oxononanoate synthase (pimeloyl-ACP) | L-alanine + H+ + Pimeloyl-ACP <=> 8-Amino-7-oxononanoate + acyl carrier protein + CO2 | cytosol | 2.3.1.47 | 469618.3.peg.2018 | -
biotin-[acetyl-CoA-carboxylase] ligase, irreversible | Biotinyl-5-AMP + Diphosphate => ATP + Biotin + H+ | cytosol | 6.2.1.11, 6.3.4.9, 6.3.4.10, 6.3.4.11, 6.3.4.15 | 469618.3.peg.1311 or 469618.3.peg.2846 | -
biotin-carboxyl-carrier-protein:carbon-dioxide ligase (ADP-forming) | Holocarboxylase (biotin covalent bound to Lys residue of apoC) + ATP + Bicarbonate => ADP + Carboxybiotin-carboxyl-carrier protein + H+ + phosphate | cytosol | - | (469618.3.peg.1058 and 469618.3.peg.1311 and 469618.3.peg.2846 and 469618.3.peg.720) or (469618.3.peg.1058 and 469618.3.peg.2846 and 469618.3.peg.720) | -
Biotin synthase | S-Adenosyl-L-methionine + Dethiobiotin + Sulfur => Biotin + 5-Deoxyadenosine + H+ + L-methionine | cytosol | 2.8.1.6 | 469618.3.1312.peg | -
Malonyl-CoA methyltransferase BioC | S-Adenosyl-L-methionine + Malonyl-CoA => S-Adenosyl-L-homocysteine + Malonyl-CoA methyl ester | cytosol | 2.1.1.197 | - | -
Malonyl-CoA condensation catalyzed by FabH | H+ + Malonyl-[acyl-carrier protein] + Malonyl-CoA methyl ester => 3-ketoglutaryl-ACP methyl ester + CO2 + CoA | cytosol | - | - | -
3-ketoacyl-ACP-reductase (FabG) | 3-ketoglutaryl-ACP methyl ester + H+ + NADPH => 3-hydroxyglutaryl-ACP methyl ester + NADP+ | cytosol | - | - | -
3-hydroxyacyl-ACP-dehydratase (FabZ) | 3-hydroxyglutaryl-ACP methyl ester => Enoylglutaryl-ACP methyl ester + H2O | cytosol | - | - | -
Enoyl-ACP-reductase (FabI) | Enoylglutaryl-ACP methyl ester + H+ + NADPH => Glutaryl-ACP methyl ester + NADP+ | cytosol | - | - | -
Glutaryl-ACP condensation catalyzed by FabB or FabF | Glutaryl-ACP methyl ester + H+ + Malonyl-[acyl-carrier protein] => 3-ketopimeloyl-ACP methyl ester + acyl carrier protein + CO2 | cytosol | - | - | -
3-ketoacyl-ACP-reductase (FabG) | 3-ketopimeloyl-ACP methyl ester + H+ + NADPH => 3-hydroxypimeloyl-ACP methyl ester + NADP+ | cytosol | - | - | -
3-hydroxyacyl-ACP-dehydratase (FabZ) | 3-hydroxypimeloyl-ACP methyl ester => Enoylpimeloyl-ACP methyl ester + H2O | cytosol | - | - | -
Enoyl-ACP-reductase (FabI) | Enoylpimeloyl-ACP methyl ester + H+ + NADPH => NADP+ + Pimeloyl-ACP methyl ester | cytosol | - | - | -
Cleavage of ester from pimeloyl-ACP methyl ester (BioH) | H2O + Pimeloyl-ACP methyl ester => H+ + methanol + Pimeloyl-ACP | cytosol | 3.1.1.85 | 469618.3.2017_7.peg | -

Subsystem: Biotin metabolism